Pathway: Phenazine biosynthesis - Halomonas elongata
KEGG pathway hel00405
Organism: Halomonas elongata (Prokaryotes > Bacteria > other Gammaproteobacteria > Halomonas)
Projected from a reference pathway through KEGG orthologs, so not all of it need apply to this organism.
Class: Metabolism > Biosynthesis of other secondary metabolites

[Reactions]
  (5S,6S)-6-Amino-5-hydroxycyclohexa-1,3-diene-1-carboxylate <=> (1R,6S)-6-Amino-5-oxocyclohex-2-ene-1-carboxylate (R09707, EC 5.3.3.17). Catalysed by trans-2,3-dihydro-3-hydroxyanthranilate isomerase: HELO_1064.
  Chorismate => Anthranilate. Chorismate + L-Glutamine <=> Anthranilate + Pyruvate + L-Glutamate (R00986, EC 4.1.3.27). Catalysed by anthranilate synthase component I: trpE (HELO_3375); anthranilate synthase component II: trpG (HELO_3374).
